Organism: Zea mays
Source: MaizeCyc Gramene table (computationally predicted pathway/genome database)

Steps:
1. Cu2+ [in] + ATP [in] + H2O [in] => Cu2+ [out] + ADP [in] + phosphate [in] + H+ [in] (EC 3.6.3.4)
   enzyme: Copper-exporting ATPase, encoded by GBWI-52817, GBWI-79986, GBWI-74124, GBWI-66627, GBWI-58262, GBWI-78780, GBWI-78063, GBWI-56851, GBWI-78065, GBWI-65750, GBWI-76397, GBWI-56499, GBWI-62464, GBWI-72007, GBWI-65388
   enzyme: DNA topoisomerase (ATP-hydrolyzing), encoded by GBWI-52816, GBWI-72755
   enzyme: Copper-transporting ATPase PAA1, encoded by GBWI-53019

Genes (18): GBWI-52817, GBWI-79986, GBWI-52816, GBWI-74124, GBWI-66627, GBWI-58262, GBWI-78780, GBWI-78063, GBWI-53019, GBWI-56851, GBWI-78065, GBWI-65750, GBWI-76397, GBWI-72755, GBWI-56499, GBWI-62464, GBWI-72007, GBWI-65388

This is the pathway copper transport II

Identifier: PWY-6137
Synonyms: copper transport in roots
Pathway class: Transport
Evidence in the reference record: experimental
References: PMID 18701674

Summary (from the reference record of this pathway):
Copper is an important element that particpates in a number of enzymatic reactions; in photorespiration, elctron transport, in ethylene signalling and many other metabolic processes that have copper containing enzymes catalyzing various reactions [PMID 18701674]. A number P-Type ATPases have been characterized in plant species that regulate Cu2+. The Cu2+ homeostasis has been studied in different organs of Arabidopsis thaliana, and the Cu2+ regulation in shoots is shown in copper transport I. In the above copper transport II, the Cu2+ accumulation, tolerance and avoidance of toxicity that occurs in roots of Arabidopsis thaliana is known to be distinct from copper transport I. Attempts to breed Cu2+ tolerant varietes has been taken up and the genetic mechanism underlying Cu2+ regulation understood so that it can be transferred to commericially important plants, in addition to being used in land reclaimation projects of areas that have become contaminated due to high concentrations of heavy metals [PMID 18701674].
